Thiamine diphosphate biosynthesis in Tetracentron sinense

Class: Cofactor biosynthesis. Proteins placed by automatic annotation (unreviewed entries).

Sub-pathway: 4-methyl-5-(2-phosphoethyl)-thiazole from 5-(2-hydroxyethyl)-4-methylthiazole
Step 1 of 1: hydroxyethylthiazole kinase (EC 2.7.1.50). Genes: HHK36_022422 (A0A834YRW5)
  5-(2-hydroxyethyl)-4-methylthiazole + ATP = 4-methyl-5-(2-phosphooxyethyl)-thiazole + ADP + H(+) [RHEA:24212]

Sub-pathway: thiamine diphosphate from thiamine
Step 1 of 1: thiamine diphosphokinase (EC 2.7.6.2). Genes: HHK36_012422 (A0A834ZFB2), HHK36_020789 (A0A835D956)
  thiamine + ATP = thiamine diphosphate + AMP + H(+) [RHEA:11576]

Sub-pathway: thiamine phosphate from 4-amino-2-methyl-5-diphosphomethylpyrimidine and 4-methyl-5-(2-phosphoethyl)-thiazole
Step 1 of 1: thiamine phosphate synthase (EC 2.5.1.3); hydroxymethylpyrimidine kinase (EC 2.7.1.49). Genes: HHK36_020596 (A0A834YY00)
  4-methyl-5-(2-phosphooxyethyl)-thiazole + 4-amino-2-methyl-5-(diphosphooxymethyl)pyrimidine + H(+) = thiamine phosphate + diphosphate [RHEA:22328]
  2-[(2R,5Z)-2-carboxy-4-methylthiazol-5(2H)-ylidene]ethyl phosphate + 4-amino-2-methyl-5-(diphosphooxymethyl)pyrimidine + 2 H(+) = thiamine phosphate + CO2 + diphosphate [RHEA:47844]
  2-(2-carboxy-4-methylthiazol-5-yl)ethyl phosphate + 4-amino-2-methyl-5-(diphosphooxymethyl)pyrimidine + 2 H(+) = thiamine phosphate + CO2 + diphosphate [RHEA:47848]
  4-amino-5-hydroxymethyl-2-methylpyrimidine + ATP = 4-amino-2-methyl-5-(phosphooxymethyl)pyrimidine + ADP + H(+) [RHEA:23096]
